Pyrimidine synthesis in Streptococcus pleomorphus DSM 20574
Subsystem of AGORA2 Streptococcus pleomorphus DSM 20574, a genome-scale metabolic model of Streptococcus pleomorphus DSM 20574, version 2.01. It holds 13 reactions and 18 genes.

1. Carbamoyl-Phosphate Synthase (Glutamine-Hydrolysing) (CBPS), EC 6.3.5.5
   2 ATP + L-glutamine + H2O + Bicarbonate => 2 ADP + Carbamoyl phosphate + L-glutamate + 2 H+ + phosphate  (cytosol)
   Genes: g.207294.CDS.929

2. aspartate carbamoyltransferase (ASPCT), EC 2.1.3.2
   L-aspartate + Carbamoyl phosphate => N-Carbamoyl-L-aspartate + H+ + phosphate  (cytosol)
   Genes: g.207294.CDS.1328

3. Dihydroorotase (DHORTS), EC 3.5.2.3
   (S)-dihydroorotate + H2O <=> N-Carbamoyl-L-aspartate + H+  (cytosol)
   Genes: g.207294.CDS.1215

4. CTP Synthase (Glutamine) (CTPS2), EC 6.3.4.2
   ATP + L-glutamine + H2O + UTP => ADP + CTP + L-glutamate + 2 H+ + phosphate  (cytosol)
   Genes: g.207294.CDS.929 or g.207294.CDS.650

5. dihydoorotic acid dehydrogenase (quinone8) (DHORD2), EC 1.3.5.2
   (S)-dihydroorotate + Ubiquinone-8 => Orotate + Ubiquinol-8  (cytosol)
   Genes: g.207294.CDS.1568 and g.207294.CDS.1583

6. Orotidine-5-phosphate pyrophosphate phosphoribosyltransferase (OROTPT), EC 2.4.2.10
   Orotate + 5-Phospho-alpha-D-ribose 1-diphosphate => Orotidine 5-phosphate + Diphosphate  (cytosol)
   Genes: g.207294.CDS.497 or (g.207294.CDS.1404 or g.207294.CDS.183 or g.207294.CDS.1673)

7. Orotidine-5-Phosphate Decarboxylase (OMPDC), EC 4.1.1.23
   H+ + Orotidine 5-phosphate => CO2 + UMP  (cytosol)
   Genes: g.207294.CDS.1148

8. dihydroorotic acid (menaquinone-8) (DHORD5), EC 1.3.5.2
   (S)-dihydroorotate + Menaquinone 8 => Menaquinol 8 + Orotate  (cytosol)
   Genes: g.207294.CDS.1583 and g.207294.CDS.1568

9. thymidine kinase GTPThymidine (TMDK2), EC 2.7.1.21
   GTP + Thymidine => dTMP + GDP + H+  (cytosol)

10. Uridine Kinase (ATP:Uridine) (URIK1), EC 2.7.1.213, 2.7.1.48
   ATP + Uridine => ADP + H+ + UMP  (cytosol)
   Genes: g.207294.CDS.73

11. uridine kinase (GTP:Uridine) (URIK2), EC 2.7.1.48
   GTP + Uridine => GDP + H+ + UMP  (cytosol)
   Genes: g.207294.CDS.73

12. uridine kinase (ITP:Uridine) (URIK3), EC 2.7.1.48
   ITP(3-) + Uridine => H+ + IDP(3-) + UMP  (cytosol)
   Genes: g.207294.CDS.73

13. yUMP synthetase (YUMPS), EC 4.2.1.70
   alpha-D-Ribose 5-phosphate + uracil <=> H2O + Pseudouridine 5-phosphate  (cytosol)
   Genes: (g.207294.CDS.261 and g.207294.CDS.1497) or (g.207294.CDS.225 and unknown gene and g.207294.CDS.1887 and unknown gene and g.207294.CDS.1361 and g.207294.CDS.213)